A KEGG organism pathway
Organism: Vibrio anguillarum NB10 (Prokaryotes > Bacteria > other Gammaproteobacteria > Vibrio)
Genes are placed on KEGG's reference pathway by orthology. The organism may not use every step.

## Reaction sequence 1
1. Acetyl-CoA <=> Acetyl phosphate. Acetyl-CoA + Orthophosphate <=> CoA + Acetyl phosphate (R00230, EC 2.3.1.8). Catalysed by phosphate acetyltransferase: pta (VANGNB10_cI1741).
2. Acetyl phosphate <=> Acetate. ATP + Acetate <=> ADP + Acetyl phosphate (R00315, EC 2.7.2.1). Catalysed by acetate kinase: ackA1 (VANGNB10_cI1740), ackA2 (VANGNB10_cII0228).

## Further reactions
  L-Glutamate => 2-Oxoglutarate. L-Glutamate + NAD+ + H2O <=> 2-Oxoglutarate + Ammonia + NADH + H+ (R00243, EC 1.4.1.2). Catalysed by glutamate dehydrogenase: VANGNB10_cI1260.
  L-Alanine <=> Pyruvate. L-Alanine + NAD+ + H2O <=> Pyruvate + Ammonia + NADH + H+ (R00396, EC 1.4.1.1). Catalysed by alanine dehydrogenase: aladh (VANGNB10_cI0996c).

Name of this pathway: Taurine and hypotaurine metabolism - Vibrio anguillarum NB10
KEGG pathway vau00430
Class: Metabolism > Metabolism of other amino acids

## Modules complete in this genome
  Phosphate acetyltransferase-acetate kinase pathway, acetyl-CoA => acetate (M00579)
